Cysteine Metabolism in Mycobacterium parafortuitum CCUG 20999
Subsystem of EMBL GEMs Mycobacterium parafortuitum CCUG 20999, a genome-scale metabolic model of Mycobacterium parafortuitum CCUG 20999. It holds 8 reactions and 14 genes.
The model file names no subsystems; reactions are grouped by the subsystem or pathway that their identifiers have in BiGG, VMH, KEGG or MetaCyc, so a group may be only a fragment of its pathway.

1. Alanyl aminopeptidase (cys-gly), EC 3.4.13.18
   Cys-Gly + H2O -> L-Cysteine + Glycine  (cytosol)
   Genes: WP_083144007.1 or WP_083146013.1

2. Sulfate adenyltransferase, EC 2.7.7.4
   ATP + GTP + H2O + Sulfate -> Adenosine 5'-phosphosulfate + GDP + Phosphate + Diphosphate  (cytosol)
   Genes: WP_011895899.1 or (WP_083144242.1 and WP_083144243.1)

3. Adenylyl-sulfate kinase, EC 2.7.1.25
   Adenosine 5'-phosphosulfate + ATP -> ADP + H+ + 3'-Phosphoadenylyl sulfate  (cytosol)
   Genes: WP_083143150.1 or (WP_083144242.1 and WP_083144243.1)

4. Phosphoadenylyl-sulfate reductase (thioredoxin), EC 1.8.4.8
   3'-Phosphoadenylyl sulfate + Reduced thioredoxin -> 2 H+ + Adenosine 3',5'-bisphosphate + Sulfite + Oxidized thioredoxin  (cytosol)
   Genes: WP_083142661.1 or WP_083143368.1 or WP_083145199.1

5. 3',5'-bisphosphate nucleotidase, EC 3.1.3.7
   H2O + Adenosine 3',5'-bisphosphate -> AMP + Phosphate  (cytosol)
   Genes: WP_083144244.1 or WP_083144499.1

6. Serine O-acetyltransferase, EC 2.3.1.30
   Acetyl-CoA + L-Serine <-> O-Acetyl-L-serine + CoA  (cytosol)

7. Cysteine synthase, EC 2.5.1.65
   O-Acetyl-L-serine + Hydrogen sulfide -> Acetate + L-Cysteine + H+  (cytosol)
   Genes: WP_083142975.1 or WP_083145377.1

8. O-acetyl-L-serine sulfhydrylase, EC 2.5.1.47
   O-Acetyl-L-serine + Thiosulfate -> Acetate + S-Sulfo-L-cysteine  (cytosol)
   Genes: WP_083144269.1

Genes: WP_083143150.1, WP_083144242.1, WP_083144243.1, WP_083144007.1, WP_083146013.1, WP_083144244.1, WP_083144499.1, WP_083142975.1, WP_083145377.1, WP_083142661.1, WP_083143368.1, WP_083145199.1, WP_011895899.1, WP_083144269.1